Glycolysis / Gluconeogenesis in Pseudonocardia autotrophica DSM 535
Subsystem of EMBL GEMs Pseudonocardia autotrophica DSM 535, a genome-scale metabolic model of Pseudonocardia autotrophica DSM 535. It holds 24 reactions and 31 genes.
The model file names no subsystems; reactions are grouped by the subsystem or pathway that their identifiers have in BiGG, VMH, KEGG or MetaCyc, so a group may be only a fragment of its pathway.

1. Alcohol dehydrogenase (ethanol, NADP) (ALCD2y), EC 1.1.1.1, 1.1.1.184, 1.1.1.2
   Ethanol + Nicotinamide adenine dinucleotide phosphate ⇌ Acetaldehyde + H+ + Nicotinamide adenine dinucleotide phosphate - reduced  (cytosol)
   Genes: WP_085913477.1 or WP_085914184.1

2. Enolase (ENO), EC 4.2.1.11
   D-Glycerate 2-phosphate ⇌ H2O + Phosphoenolpyruvate  (cytosol)
   Genes: WP_085911758.1

3. Pyruvate kinase (PYK), EC 2.7.1.40
   ADP + H+ + Phosphoenolpyruvate → ATP + Pyruvate  (cytosol)
   Genes: WP_085913105.1

4. L-lactate dehydrogenase (LDH_L), EC 1.1.1.27
   L-Lactate + Nicotinamide adenine dinucleotide ⇌ H+ + Nicotinamide adenine dinucleotide - reduced + Pyruvate  (cytosol)
   Genes: WP_085916065.1

5. Pyruvate dehydrogenase (PDH), EC 2.3.1.12
   Coenzyme A + Nicotinamide adenine dinucleotide + Pyruvate → Acetyl-CoA + CO2 + Nicotinamide adenine dinucleotide - reduced  (cytosol)
   Genes: WP_085912275.1 and WP_085914904.1 and WP_085915305.1

6. Phosphoenolpyruvate synthase (PPS), EC 2.7.9.2
   ATP + H2O + Pyruvate → AMP + 2 H+ + Phosphoenolpyruvate + Phosphate  (cytosol)
   Genes: WP_085913744.1 or WP_085914302.1

7. Glycine-cleavage complex (GCCc), EC 1.8.1.4
   Nicotinamide adenine dinucleotide + Dihydrolipolprotein → H+ + Nicotinamide adenine dinucleotide - reduced + Lipoylprotein  (cytosol)
   Genes: WP_085914128.1 and WP_085914832.1

8. PEPCK re (PEPCK_re), EC 4.1.1.32
   GTP + Oxaloacetate → CO2 + GDP + Phosphoenolpyruvate  (cytosol)
   Genes: WP_085915528.1

9. Phosphoglycerate mutase (PGM), EC 5.4.2.12
   D-Glycerate 2-phosphate ⇌ 3-Phospho-D-glycerate  (cytosol)
   Genes: WP_085910629.1 or WP_085910714.1 or WP_085912535.1

10. Phosphoglycerate kinase (PGK), EC 2.7.2.3
   3-Phospho-D-glycerate + ATP ⇌ 3-Phospho-D-glyceroyl phosphate + ADP  (cytosol)
   Genes: WP_085916844.1

11. Glyceraldehyde-3-phosphate dehydrogenase (GAPD), EC 1.2.1.59
   Glyceraldehyde 3-phosphate + Nicotinamide adenine dinucleotide + Phosphate ⇌ 3-Phospho-D-glyceroyl phosphate + H+ + Nicotinamide adenine dinucleotide - reduced  (cytosol)
   Genes: WP_085913885.1

12. Fructose 6-phosphate aldolase (F6PA), EC 4.1.2
   D-Fructose 6-phosphate ⇌ Dihydroxyacetone + Glyceraldehyde 3-phosphate  (cytosol)

13. Fructose-bisphosphate aldolase (FBA), EC 4.1.2.13
   D-Fructose 1,6-bisphosphate ⇌ Dihydroxyacetone phosphate + Glyceraldehyde 3-phosphate  (cytosol)
   Genes: WP_085914557.1

14. Triose-phosphate isomerase (TPI), EC 5.3.1.1
   Dihydroxyacetone phosphate ⇌ Glyceraldehyde 3-phosphate  (cytosol)
   Genes: WP_085912340.1 or WP_085913883.1

15. Fructose-bisphosphatase (FBP), EC 3.1.3.11
   D-Fructose 1,6-bisphosphate + H2O → D-Fructose 6-phosphate + Phosphate  (cytosol)
   Genes: WP_085911594.1 or WP_085916679.1

16. Phosphofructokinase (PFK), EC 2.7.1.11
   ATP + D-Fructose 6-phosphate → ADP + D-Fructose 1,6-bisphosphate + H+  (cytosol)
   Genes: WP_085913399.1

17. Glucose-6-phosphate isomerase (PGI), EC 5.3.1.9
   D-Glucose 6-phosphate ⇌ D-Fructose 6-phosphate  (cytosol)
   Genes: WP_085914883.1

18. Glucose-6-phosphate phosphatase (G6PP), EC 3.1.3.9
   D-Glucose 6-phosphate + H2O → D-Glucose + Phosphate  (cytosol)
   Genes: WP_085913735.1

19. Hexokinase (D-glucose:ATP) (HEX1), EC 2.7.1.2
   ATP + D-Glucose → ADP + D-Glucose 6-phosphate + H+  (cytosol)
   Genes: WP_085914965.1 or WP_085915578.1

20. 1,4-alpha-glucan branching enzyme (glycogen -> bglycogen) (GLBRAN2), EC 2.4.1.18
   Glycogen → Branching glycogen  (cytosol)

21. Glycogen debranching enzyme (bglycogen -> glycogen) (GLDBRAN2), EC 2.4.1.18
   Branching glycogen → Glycogen  (cytosol)
   Genes: WP_085913043.1

22. Glycogen phosphorylase (GLCP)
   Glycogen + Phosphate → D-Glucose 1-phosphate  (cytosol)
   Genes: WP_085910812.1

23. Glucose-1-phosphate adenylyltransferase (GLGC), EC 2.7.7.27
   ATP + D-Glucose 1-phosphate + H+ → ADPglucose + Diphosphate  (cytosol)
   Genes: WP_085911657.1

24. Glycogen synthase (ADPGlc) (GLCS1), EC 2.4.1.21
   ADPglucose → ADP + Glycogen + H+  (cytosol)